Sphingolipid metabolism in Lodderomyces parapsilosis CDC317

Class: Lipid metabolism. Proteins placed by automatic annotation (unreviewed entries).

Member: 3-dehydrosphinganine reductase (EC 1.1.1.102). Genes: CPAR2_701750 (G8BK98)
  sphinganine + NADP(+) = 3-oxosphinganine + NADPH + H(+) [RHEA:22640]
Member: sphingolipid 8-(E)-desaturase (EC 1.14.19.18). Genes: CPAR2_102080 (G8B6T8)
  an N-acylsphing-4-enine + 2 Fe(II)-[cytochrome b5] + O2 + 2 H(+) = a (4E,8E)-4-sphinga-4,8-dienine ceramide + 2 Fe(III)-[cytochrome b5] + 2 H2O [RHEA:46280]
Member: sphingolipid 4-desaturase (EC 1.14.19.17). Genes: CPAR2_100060 (G8B687)
  an N-acylsphinganine + 2 Fe(II)-[cytochrome b5] + O2 + 2 H(+) = an N-acylsphing-4-enine + 2 Fe(III)-[cytochrome b5] + 2 H2O [RHEA:46544]
Other members. Genes: HSX11 (CPAR2_401310, G8BI64)
